Roseitalea-porphyridii (paromita98/RECONSTRUCTION-OF-GENOME-SCALE-METABOLIC-MODEL): 3,6-anhydro-alpha-L-galactopyranose degradation
Organism: Roseitalea porphyridii
6 reactions and 2 genes.

reaction | equation | compartment | EC | gene rule | PMID
rxn01123_c0: ATP:2-dehydro-3-deoxy-D-gluconate 6-phosphotransferase | ATP + 2-keto-3-deoxygluconate → H+ + ADP + 2-Keto-3-deoxy-6-phosphogluconate | cytosol | 2.7.1.178, 2.7.1.45 | - | -
rxn03884_c0: 2-dehydro-3-deoxy-D-gluconate-6-phosphate D-glyceraldehyde-3-phosphate-lyase | 2-Keto-3-deoxy-6-phosphogluconate ⇌ Pyruvate + Glyceraldehyde3-phosphate | cytosol | 4.1.2.55, 4.1.2.14 | - | -
rxn00783_c0: 2-dehydro-3-deoxy-D-galactonate-6-phosphate D-glyceraldehyde-3-phosphate-lyase (pyruvate-forming) | 2-Dehydro-3-deoxy-D-galactonate 6-phosphate ⇌ Pyruvate + Glyceraldehyde3-phosphate | cytosol | 4.1.2.55, 4.1.2.14 | - | -
rxn15044_c0: D-4-Hydroxy-2-oxoglutarate glyoxylate-lyase | (2R)-2-hydroxy-4-oxopentanedioate ⇌ Pyruvate + Glyoxalate | cytosol | 4.1.1.112, 4.1.1.3, 7.2.4.2 | NZ_CP036532_1_3471193_3473034 | -
rxn01124_c0: 2-Dehydro-3-deoxy-D-gluconate:NAD+ 5-oxidoreductase | NAD + 2-keto-3-deoxygluconate ⇌ H+ + NADH + 2,5-Diketo-3-deoxy-D-gluconate | cytosol | 1.1.1.125 | NZ_CP036532_1_3263074_3263835 | -
rxn15220_c0: ATP:2-dehydro-3-deoxy-D-gluconate 6-phosphotransferase | ATP + 2-keto-3-deoxygluconate → H+ + ADP + 2-Dehydro-3-deoxy-D-galactonate 6-phosphate | cytosol | 2.7.1.178, 2.7.1.45 | - | -